Organism: Rattus norvegicus (translated from human by orthology)

Regulation collected from pathway and interaction resources:
A0A0G2JSI8 regulates transcription of [this gene product] [HTRIdb; PMID 20610535]
Tp53 (Cellular tumor antigen p53) induces transcription of [this gene product] [ExTRI, NTNU.Curated; PMID 15389287]
Binding partners, no direction known: Myog [HuRI, IntAct; PMID 25416956, 31515488, 32296183]; Washc3 [HuRI, IntAct; PMID 32296183]

Target: Ikbip
Identifier: Q5EAJ6
Protein name: Inhibitor of nuclear factor kappa-B kinase-interacting protein